C5-Branched dibasic acid metabolism - Vibrio syngnathi
KEGG pathway vsy00660
Organism: Vibrio syngnathi (Prokaryotes > Bacteria > other Gammaproteobacteria > Vibrio)
Derived from the reference map by orthology, which does not show that the pathway is active here.
Class: Metabolism > Carbohydrate metabolism

Isoleucine biosynthesis, pyruvate => 2-oxobutanoate (module M00535, partly present):
Step 1: Pyruvate => (R)-2-Methylmalate. Reaction R07399. No gene is listed for this step.
Step 2: (R)-2-Methylmalate <=> 2-Methylmaleate. (R)-2-Methylmalate <=> 2-Methylmaleate + H2O (R03896, EC 4.2.1.35). Catalysed by 3-isopropylmalate/(R)-2-methylmalate dehydratase large subunit: leuC (K08M4_25880); 3-isopropylmalate/(R)-2-methylmalate dehydratase small subunit: leuD1 (K08M4_25890).
Step 3: 2-Methylmaleate <=> D-erythro-3-Methylmalate. 2-Methylmaleate + H2O <=> D-erythro-3-Methylmalate (R03898, EC 4.2.1.35). Catalysed by 3-isopropylmalate/(R)-2-methylmalate dehydratase large subunit: leuC; 3-isopropylmalate/(R)-2-methylmalate dehydratase small subunit: leuD1.
Step 4: D-erythro-3-Methylmalate <=> 2-Oxobutanoate. 2-Oxobutanoate + CO2 + NADH + H+ <=> D-erythro-3-Methylmalate + NAD+ (R00994, EC 1.1.1.85). Catalysed by 3-isopropylmalate dehydrogenase: leuB (K08M4_25870).

Further reactions:
Pyruvate => Parapyruvate. Parapyruvate <=> 2 Pyruvate (R00008, EC 4.1.3.17). Catalysed by 4-hydroxy-4-methyl-2-oxoglutarate aldolase: proA_2 (K08M4_14170).
Pyruvate => (S)-2-Acetolactate. (S)-2-Acetolactate + CO2 <=> 2 Pyruvate (R00226, EC 2.2.1.6). Catalysed by acetolactate synthase I/II/III large subunit: ilvI (K08M4_25780), ilvG (K08M4_29670); acetolactate synthase I/III small subunit: ilvH (K08M4_25770); acetolactate synthase II small subunit: ilvM (K08M4_29680).
Itaconate <=> Itaconyl-CoA. ATP + Itaconate + CoA <=> ADP + Orthophosphate + Itaconyl-CoA (R02404, EC 6.2.1.5). Catalysed by succinyl-CoA synthetase alpha subunit: sucD (K08M4_21210); succinyl-CoA synthetase beta subunit: sucC (K08M4_21220).
